One subsystem of EMBL GEMs Geodermatophilus nigrescens DSM 45408, a genome-scale metabolic model of Geodermatophilus nigrescens DSM 45408: 4 reactions and 8 genes.
The model file names no subsystems; reactions are grouped by the subsystem or pathway that their identifiers have in BiGG, VMH, KEGG or MetaCyc, so a group may be only a fragment of its pathway.

reaction | equation | compartment | EC | gene rule | PMID
Hydroxyacylglutathione hydrolase | H2O + (R)-S-Lactoylglutathione -> Reduced glutathione + H+ + D-Lactate | cytosol | 3.1.2.6 | WP_073421086.1 or WP_073422716.1 | -
Lacaldehyde reductase (R-propane-1,2-diol forming) | H+ + D-Lactaldehyde + NADH <-> (R)-Propane-1,2-diol + NAD+ | cytosol | 1.1.1.77 | - | -
Methylglyoxal synthase | Dihydroxyacetone phosphate -> Methylglyoxal + Phosphate | cytosol | 4.2.3.3 | WP_073419831.1 (can also be spontaneous) | -
Aldose reductase (methylglyoxal) | H+ + Methylglyoxal + NADPH -> Acetol + NADP+ | cytosol | 1.1.1.- | WP_073418965.1 or WP_073420567.1 or WP_073422351.1 or WP_073422653.1 or WP_083628883.1 | -

Subsystem: Methylglyoxal Metabolism